Pentose phosphate pathway in Amycolatopsis mediterranei S699

Genome GCF_000220945.1 (Actinomycetota); 7 of 8 orthologous groups present.

- Zwf, Glucose-6-phosphate dehydrogenase (COG0364; EC 1.1.1.49): RAM_RS14140 (WP_013224674.1, 507 aa)
  D-glucose 6-phosphate + NADP(+) = 6-phospho-D-glucono-1,5-lactone + NADPH + H(+)
- Pgl, 6-phosphogluconolactonase (COG0363; EC 3.1.1.31): RAM_RS14130 (WP_013224672.1, 259 aa)
  6-phospho-D-glucono-1,5-lactone + H2O = 6-phospho-D-gluconate + H(+)
- Gnd, 6-phosphogluconate dehydrogenase (COG0362; EC 1.1.1.44): RAM_RS02015 (WP_014466546.1, 479 aa)
  6-phospho-D-gluconate + NADP(+) = D-ribulose 5-phosphate + CO2 + NADPH
- Rpe, Ribulose-5-phosphate 3-epimerase (COG0036; EC 5.1.3.1): RAM_RS13965 (WP_013224639.1, 223 aa)
  D-ribulose 5-phosphate = D-xylulose 5-phosphate
- RpiB, Ribose 5-phosphate isomerase B (COG0698; EC 5.3.1.6): RAM_RS34250 (WP_014467526.1, 157 aa)
  aldehydo-D-ribose 5-phosphate = D-ribulose 5-phosphate
- TktA, Transketolase (COG0021; EC 2.2.1.1): RAM_RS14155 (WP_013224677.1, 700 aa)
  D-sedoheptulose 7-phosphate + D-glyceraldehyde 3-phosphate = aldehydo-D-ribose 5-phosphate + D-xylulose 5-phosphate
- TalB, Transaldolase (COG0176; EC 2.2.1.2): RAM_RS14150 (WP_013224676.1, 370 aa)
  D-sedoheptulose 7-phosphate + D-glyceraldehyde 3-phosphate = D-erythrose 4-phosphate + beta-D-fructose 6-phosphate
Not found in this genome: RpiA (COG0120)
